Organism: Paracellulophaga baltica. Proteins placed by automatic annotation (unreviewed entries).

Sub-pathway: L-glutamate from L-proline
Step 2 of 2: L-glutamate gamma-semialdehyde dehydrogenase (EC 1.2.1.88). Genes: SAMN04487992_10123 (A0A1G7CM24)
  L-glutamate 5-semialdehyde + NAD(+) + H2O = L-glutamate + NADH + 2 H(+) [RHEA:30235]

Pathway: L-proline degradation into L-glutamate (amino-acid degradation) in Paracellulophaga baltica.
